UDP-N-acetyl-alpha-D-glucosamine biosynthesis in Nocardia panacis

Class: Nucleotide-sugar biosynthesis. Proteins placed by automatic annotation (unreviewed entries).

Sub-pathway: UDP-N-acetyl-alpha-D-glucosamine from N-acetyl-alpha-D-glucosamine 1-phosphate
Step 1 of 1: UDP-N-acetylglucosamine diphosphorylase (EC 2.7.7.23); glucosamine-1-phosphate N-acetyltransferase (EC 2.3.1.157). Genes: glmU (D5S18_08270, A0A3A4L1W1)
  N-acetyl-alpha-D-glucosamine 1-phosphate + UTP + H(+) = UDP-N-acetyl-alpha-D-glucosamine + diphosphate [RHEA:13509]
  alpha-D-glucosamine 1-phosphate + acetyl-CoA = N-acetyl-alpha-D-glucosamine 1-phosphate + CoA + H(+) [RHEA:13725]
